Organism: Mycolicibacterium vaccae ATCC 25954. Proteins placed by automatic annotation (unreviewed entries).

Sub-pathway: 2-hydroxy-3-oxobutyl phosphate from D-ribulose 5-phosphate
Step 1 of 1: 3,4-dihydroxy-2-butanone-4-phosphate synthase (EC 4.1.99.12); GTP cyclohydrolase II (EC 3.5.4.25). Genes: ribBA (MVAC_25400, K0UDP4)
  D-ribulose 5-phosphate = (2S)-2-hydroxy-3-oxobutyl phosphate + formate + H(+) [RHEA:18457]
  GTP + 4 H2O = 2,5-diamino-6-hydroxy-4-(5-phosphoribosylamino)-pyrimidine + formate + 2 phosphate + 3 H(+) [RHEA:23704]

Sub-pathway: 5-amino-6-(D-ribitylamino)uracil from GTP
Step 2 of 4: diaminohydroxyphosphoribosylaminopyrimidine deaminase (EC 3.5.4.26); 5-amino-6-(5-phosphoribosylamino)uracil reductase (EC 1.1.1.193). Genes: MVAC_25365 (K0UK65)
  2,5-diamino-6-hydroxy-4-(5-phosphoribosylamino)-pyrimidine + H2O + H(+) = 5-amino-6-(5-phospho-D-ribosylamino)uracil + NH4(+) [RHEA:21868]
  5-amino-6-(5-phospho-D-ribitylamino)uracil + NADP(+) = 5-amino-6-(5-phospho-D-ribosylamino)uracil + NADPH + H(+) [RHEA:17845]

Sub-pathway: riboflavin from 2-hydroxy-3-oxobutyl phosphate and 5-amino-6-(D-ribitylamino)uracil
Step 1 of 2: 6,7-dimethyl-8-ribityllumazine synthase (EC 2.5.1.78). Genes: ribH (MVAC_25405, K0US01)
  (2S)-2-hydroxy-3-oxobutyl phosphate + 5-amino-6-(D-ribitylamino)uracil = 6,7-dimethyl-8-(1-D-ribityl)lumazine + phosphate + 2 H2O + H(+) [RHEA:26152]

Not placed at a step:
Other members. Genes: MVAC_10177 (K0USI4)

Pathway: riboflavin biosynthesis (cofactor biosynthesis) in Mycolicibacterium vaccae ATCC 25954.
